Organism: Punica granatum
Source: MapMan bin assignment (PLAZA 5.0)

Genes assigned to this bin (2):
- PGR031G3791
- PGR031G3668

MapMan bin: Carbohydrate metabolism > mannose metabolism > phosphosugar phosphatase
Identifier: 3.6.4
Parent bin: Carbohydrate metabolism > mannose metabolism
